L-histidine degradation into L-glutamate in Cercocebus atys

Class: Amino-acid degradation. Proteins placed by automatic annotation (unreviewed entries).

Sub-pathway: N-formimidoyl-L-glutamate from L-histidine
Step 1 of 3: histidine ammonia-lyase (EC 4.3.1.3). Genes: ENSCATG00000016653.1 (A0A2K5KW56)
  L-histidine = trans-urocanate + NH4(+) [RHEA:21232]
Step 2 of 3: urocanate hydratase (EC 4.2.1.49). Genes: ENSCATG00000038674.1 (A0A2K5N0M8)
  4-imidazolone-5-propanoate = trans-urocanate + H2O [RHEA:13101]
Step 3 of 3: imidazolonepropionase (EC 3.5.2.7). Genes: ENSCATG00000043814.1 (A0A2K5NYH3)
  4-imidazolone-5-propanoate + H2O = N-formimidoyl-L-glutamate [RHEA:23660]

Not placed at a step:
Other members. Genes: ENSCATG00000041690.1 (A0A2K5NKI3)
